ESRRA
Organism: Homo sapiens
Evidence: text mining, prediction, high-throughput screens or automatic expansion of pathway diagrams; not curated as such by hand
Identifier: P11474
Protein name: Steroid hormone receptor ERR1

Text-mined or predicted regulation:
1. CDK1 (Cyclin-dependent kinase 1) acts on ESRRA [NetworKIN; PMID 17570479]
2. CSNK2A2 (Casein kinase II subunit alpha') acts on ESRRA [NetworKIN; PMID 17570479]
3. GSK3B (Glycogen synthase kinase-3 beta) acts on ESRRA [NetworKIN, REACH; PMID 17570479]
4. MAPK8 (Mitogen-activated protein kinase 8) acts on ESRRA [NetworKIN; PMID 17570479]
5. Transcription factors without a cited paper, each regulates transcription of ESRRA: CEBPA, CTCF, EGR1, ETS1, HNF4A, MITF [PAZAR, DoRothEA confidence D]; E2F4 [ARACNe-GTEx, PAZAR, DoRothEA confidence D]; TFAP2C [HOCOMOCO, PAZAR, DoRothEA confidence C]
6. Phosphorylation at Ser19 by GSK3B [REACH]
7. Phosphorylation at Ser22 by GSK3B [REACH]
8. Phosphorylation at Ser26 by GSK3B [REACH]